Alpha-ribazole biosynthesis in Saccharothrix carnea

Class: Nucleoside biosynthesis. Proteins placed by automatic annotation (unreviewed entries).

Sub-pathway: alpha-ribazole from 5,6-dimethylbenzimidazole
Step 1 of 2: nicotinate-nucleotide--dimethylbenzimidazole phosphoribosyltransferase (EC 2.4.2.21). Genes: cobT (B0I31_103218, A0A2P8IDC1)
  5,6-dimethylbenzimidazole + nicotinate beta-D-ribonucleotide = alpha-ribazole 5'-phosphate + nicotinate + H(+) [RHEA:11196]
